# Various types of N-glycan biosynthesis - Arabidopsis lyrata (lyrate rockcress)
KEGG pathway aly00513
Organism: Arabidopsis lyrata (lyrate rockcress) (Eukaryotes > Plants > Eudicots > Mustard family)
The steps and any description are KEGG's general ones. This genome's genes are matched to them by orthology.
Class: Metabolism > Glycan biosynthesis and metabolism

## Reactions
  (Glc)3 (GlcNAc)2 (Man)9 (PP-Dol)1 + Protein asparagine => Dolichyl diphosphate + (Glc)3 (GlcNAc)2 (Man)9 (Asn)1. Protein asparagine + G00008 <=> Dolichyl diphosphate + G00009 (R05976, EC 2.4.99.18). Catalysed by dolichyl-diphosphooligosaccharide---protein glycosyltransferase: 9307969, 9327140; dolichyl-diphosphooligosaccharide---protein glycosyltransferase subunit 1 (ribophorin I): 9311155, 9323700; dolichyl-diphosphooligosaccharide---protein glycosyltransferase subunit 2 (ribophorin II): 9305975; dolichyl-diphosphooligosaccharide---protein glycosyltransferase subunit DAD1/OST2: 9317467, 9329773; dolichyl-diphosphooligosaccharide---protein glycosyltransferase subunit DDOST/WBP1: 9302819; dolichyl-diphosphooligosaccharide---protein glycosyltransferase subunit MAGT1/TUSC3: 9324132, 110224915; oligosaccharyltransferase complex subunit OSTC: 9303456; transmembrane protein 258: 9305488.
  (GlcNAc)2 (Man)9 (Asn)1 => (GlcNAc)2 (Man)8 (Asn)1. H2O + G00011 <=> D-Mannose + G10694 (R06722, EC 3.2.1.209). Catalysed by endoplasmic reticulum Man9GlcNAc2 1,2-alpha-mannosidase: 9326907.
  (GlcNAc)2 (Man)8 (Asn)1 => (GlcNAc)2 (Man)5 (Asn)1. G10694 + 3 H2O <=> G00012 + 3 D-Mannose (R12479, EC 3.2.1.113). Catalysed by mannosyl-oligosaccharide alpha-1,2-mannosidase: 9321489, 9327708.
  (GlcNAc)2 (Man)5 (Asn)1 => (GlcNAc)3 (Man)5 (Asn)1. UDP-N-acetyl-D-glucosamine + G00012 <=> UDP + G00013 (R05983, EC 2.4.1.101). Catalysed by alpha-1,3-mannosyl-glycoprotein beta-1,2-N-acetylglucosaminyltransferase: 9302862.
  (GlcNAc)3 (Man)5 (Asn)1 => (GlcNAc)3 (Man)3 (Asn)1. G00013 + 2 H2O <=> G00014 + 2 alpha-D-Mannose (R05984, EC 3.2.1.114). Catalysed by alpha-mannosidase II: 9309767.
  (GlcNAc)3 (Man)3 (Asn)1 => (GlcNAc)4 (Man)3 (Asn)1. UDP-N-acetyl-D-glucosamine + G00014 <=> UDP + G00015 (R05985, EC 2.4.1.143). Catalysed by alpha-1,6-mannosyl-glycoprotein beta-1,2-N-acetylglucosaminyltransferase: 9321863.
  (GlcNAc)4 (Man)3 (Asn)1 => (GlcNAc)4 (Man)3 (Xyl)1 (Asn)1. UDP-D-xylose + G00015 <=> UDP + G00179 (R06016, EC 2.4.2.38). Catalysed by glycoprotein 2-beta-D-xylosyltransferase: 9302172.
  (GlcNAc)4 (Man)3 (Xyl)1 (Asn)1 => (GlcNAc)4 (LFuc)1 (Man)3 (Xyl)1 (Asn)1. GDP-L-fucose + G00179 <=> GDP + G13056 (R09318, EC 2.4.1.214). Catalysed by glycoprotein 3-alpha-L-fucosyltransferase: 9321371, 9330274.
  (GlcNAc)3 (LFuc)1 (Man)3 (Asn)1 => (GlcNAc)3 (LFuc)2 (Man)3. GDP-L-fucose + G10770 <=> GDP + G05477 (R11318, EC 2.4.1.214). Catalysed by glycoprotein 3-alpha-L-fucosyltransferase: 9321371, 9330274.
  UDP-N-acetyl-D-glucosamine + N-Acetyl-D-glucosaminyldiphosphodolichol <=> UDP + N,N'-Chitobiosyldiphosphodolichol (R05970, EC 2.4.1.141). Catalysed by beta-1,4-N-acetylglucosaminyltransferase: 9304179; beta-1,4-N-acetylglucosaminyltransferase: 9304078.
  GDP-D-mannose + N,N'-Chitobiosyldiphosphodolichol <=> GDP + G00003 (R05972, EC 2.4.1.142). Catalysed by beta-1,4-mannosyltransferase: 9326236.
  GDP-D-mannose + G00003 <=> GDP + G00004 (R05973, EC 2.4.1.132). Catalysed by alpha-1,3/alpha-1,6-mannosyltransferase: 9325273.
  G00005 + GDP-D-mannose <=> G10526 + GDP (R06127, EC 2.4.1.131). Catalysed by alpha-1,2-mannosyltransferase: 9315921, 9298955.
  G10526 + GDP-D-mannose <=> G00006 + GDP (R06128, EC 2.4.1.131). Catalysed by alpha-1,2-mannosyltransferase: 9315921, 9298955.
  GDP-D-mannose + G00004 <=> GDP + G00005 (R06238, EC 2.4.1.257). Catalysed by alpha-1,3/alpha-1,6-mannosyltransferase: 9325273.
  Dolichyl phosphate D-mannose + G00006 <=> Dolichyl phosphate + G10595 (R06258, EC 2.4.1.258). Catalysed by alpha-1,3-mannosyltransferase: 9318197.
  Dolichyl phosphate D-mannose + G10596 <=> Dolichyl phosphate + G10597 (R06260, EC 2.4.1.260). Catalysed by alpha-1,6-mannosyltransferase: 9328085.
  Dolichyl phosphate D-mannose + G10597 <=> Dolichyl phosphate + G00007 (R06261, EC 2.4.1.261). Catalysed by alpha-1,2-mannosyltransferase: 9328989.

## Interactions and regulation (reference wiring, genes placed by orthology)
  9326907 [MAN1B] is linked to 9321489 [MAN1A_C]/9327708 [MAN1A_C] (relation type not given).
  9321489 [MAN1A_C]/9327708 [MAN1A_C] is linked to 9302862 [MGAT1] (relation type not given).
  9302862 [MGAT1] is linked to 9309767 [MAN2] (relation type not given).
  9309767 [MAN2] is linked to 9321863 [MGAT2] (relation type not given).
  9321863 [MGAT2] is linked to 9302172 [XYLT] (relation type not given).
  9302172 [XYLT] is linked to 9321371 [glycoprotein 3-alpha-L-fucosyltransferase]/9330274 [glycoprotein 3-alpha-L-fucosyltransferase] (relation type not given).
  9321371 [glycoprotein 3-alpha-L-fucosyltransferase]/9330274 [glycoprotein 3-alpha-L-fucosyltransferase] is linked to 9326702 [GALT1] and 9314097 [HEXA_B]/9324490 [HEXA_B]/9328365 [HEXA_B] (relation type not given).
  9326702 [GALT1] is linked to 9323469 [FUT13] (relation type not given).
  9323469 [FUT13] is linked to 9314097 [HEXA_B]/9324490 [HEXA_B]/9328365 [HEXA_B] (relation type not given).

## Other genes on the map
  9326702: beta-1,3-galactosyltransferase GALT1 [K14413; EC 2.4.1.-]
  9323469: alpha-(1,4)-fucosyltransferase [K14412; EC 2.4.1.65]
  9314097: hexosaminidase [K12373; EC 3.2.1.52]
  9324490: hexosaminidase [K12373; EC 3.2.1.52]
  9328365: hexosaminidase [K12373; EC 3.2.1.52]

## Compounds on the reference map, across all species
(GlcNAc)2 (Man)9 (Asn)1; (GlcNAc)2 (Man)5 (Asn)1; (GlcNAc)3 (Man)5 (Asn)1; (GlcNAc)3 (Man)3 (Asn)1; (GlcNAc)4 (Man)3 (Asn)1; Core fucose; (Gal)2 (GlcNAc)4 (LFuc)1 (Man)3 (Asn)1; (GlcNAc)4 (Man)3 (Xyl)1 (Asn)1; (GlcNAc)2 (Man)9 (Asn)1; (GlcNAc)3 (LFuc)2 (Man)3; (GlcNAc)2 (LFuc)1 (Man)3 (Xyl)1 (Asn)1; (GlcNAc)2 (Man)8 (Asn)1; (Gal)2 (GlcNAc)4 (LFuc)1 (Man)3 (Neu5Ac)2 (Asn)1; (GlcNAc)3 (LFuc)1 (Man)3 (Asn)1; (GlcNAc)2 (Man)10 (Asn)1; (GlcNAc)2 (LFuc)2 (Man)3 (Asn)1; (GalNAc)2 (GlcNAc)4 (LFuc)1 (Man)3 (Asn)1; (GlcNAc)2 (Man)13 (Asn)1; (GalNAc)2 (GlcNAc)4 (LFuc)1 (Man)3 (S)2 (Asn)1; (Gal)2 (GlcNAc)4 (LFuc)3 (Man)3 (Xyl)1 (Asn)1; (GlcNAc)2 (Man)15 (Asn)1; (GlcNAc)2 (Man)15 (Asn)1; (GlcNAc)2 (Man)19 (Asn)1; (GlcNAc)2 (Man)23 (Asn)1; (GlcNAc)2 (Man)24 (P)1 (Asn)1; (GlcNAc)2 (Man)31 (P)1 (Asn)1; (Gal)2 (GlcNAc)4 (LFuc)1 (Man)3 (Xyl)1 (Asn)1; (GlcNAc)4 (LFuc)1 (Man)3 (Xyl)1 (Asn)1; (Gal)1 (GlcNAc)3 (LFuc)1 (Man)3 (Asn)1; (Gal)1 (GlcNAc)2 (LFuc)1 (Man)3 (Asn)1; (Gal)1 (GlcNAc)2 (LFuc)2 (Man)3 (Asn)1

## Modules complete in this genome
  N-glycosylation by oligosaccharyltransferase (M00072)

## Related pathways
  N-Glycan biosynthesis
